Organism: Paramuricea clavata. Proteins placed by automatic annotation (unreviewed entries).

Other members. Genes: PACLA_8A040767 (A0A6S7GSA4), PACLA_8A074902 (A0A7D9IN29)

Pathway: peptidoglycan biosynthesis (cell wall biogenesis) in Paramuricea clavata.
